Organism: Prasinoderma coloniale
Source: MapMan bin assignment (PLAZA 5.0)

Genes assigned to this bin (1):
- PRCOL_00003487

MapMan bin: Protein homeostasis > ubiquitin-proteasome system > ubiquitin-fold protein conjugation > Cullin-based ubiquitylation complexes > SKP1-CUL1-FBX (SCF) E3 ubiquitin ligase complexes > adaptor protein exchange factor (CAND1)
Identifier: 19.2.2.8.1.5
Parent bin: Protein homeostasis > ubiquitin-proteasome system > ubiquitin-fold protein conjugation > Cullin-based ubiquitylation complexes > SKP1-CUL1-FBX (SCF) E3 ubiquitin ligase complexes
